# Fructose and mannose metabolism - Bifidobacterium aquikefiricola
KEGG pathway baqk00051
Organism: Bifidobacterium aquikefiricola (Prokaryotes > Bacteria > Actinomycetota > Bifidobacterium)
Projected from a reference pathway through KEGG orthologs, so not all of it need apply to this organism.
Only part of this genome's gene assignments is listed here.
Class: Metabolism > Carbohydrate metabolism

Reactions
  D-Fructose 6-phosphate <=> D-Mannose 6-phosphate. D-Mannose 6-phosphate <=> D-Fructose 6-phosphate (R00772, EC 5.3.1.8). Catalysed by mannose-6-phosphate isomerase: manA (QN215_03175).
  D-Fructose 1,6-bisphosphate <=> D-Glyceraldehyde 3-phosphate. D-Fructose 1,6-bisphosphate <=> Glycerone phosphate + D-Glyceraldehyde 3-phosphate (R01068, EC 4.1.2.13). Catalysed by fructose-bisphosphate aldolase, class II: fbaA (QN215_01705).
  D-Glyceraldehyde 3-phosphate <=> Glycerone phosphate (R01015, EC 5.3.1.1). Catalysed by triosephosphate isomerase (TIM): tpiA (QN215_04330).
  D-Fructose 1-phosphate <=> Glycerone phosphate + D-Glyceraldehyde (R02568, EC 4.1.2.13). Catalysed by fructose-bisphosphate aldolase, class II: fbaA.
  D-Allulose 6-phosphate <=> D-Fructose 6-phosphate (R09031, EC 5.1.3.-). Catalysed by D-allulose-6-phosphate 3-epimerase: alsE (QN215_03340).
